Organism: Weizmannia acidilactici. Proteins placed by automatic annotation (unreviewed entries).

Sub-pathway: D-fructose 6-phosphate from N-acetylneuraminate
Step 3 of 5: N-acylglucosamine-6-phosphate 2-epimerase (EC 5.1.3.9). Genes: nanE (BpJC7_28620, A0A5J4JK22)
  an N-acyl-D-glucosamine 6-phosphate = an N-acyl-D-mannosamine 6-phosphate [RHEA:23932]
Step 5 of 5: glucosamine-6-phosphate deaminase (EC 3.5.99.6). Genes: nagB (BpJC7_00610, A0A5J4JEK4)
  alpha-D-glucosamine 6-phosphate + H2O = beta-D-fructose 6-phosphate + NH4(+) [RHEA:12172]

Pathway: N-acetylneuraminate degradation (amino-sugar metabolism) in Weizmannia acidilactici.
